A KEGG organism pathway
Organism: Prosthecochloris aestuarii (Prokaryotes > Bacteria > Chlorobiota > Prosthecochloris)
Projected from a reference pathway through KEGG orthologs, so not all of it need apply to this organism.

## Reactions
O-Phospho-4-hydroxy-L-threonine => 2-Amino-3-oxo-4-phosphonooxybutyrate. O-Phospho-4-hydroxy-L-threonine + NAD+ <=> 2-Amino-3-oxo-4-phosphonooxybutyrate + NADH + H+ (R05681, EC 1.1.1.262). Catalysed by 4-hydroxythreonine-4-phosphate dehydrogenase: Paes_0718.
2-Amino-3-oxo-4-phosphonooxybutyrate => 3-Amino-2-oxopropyl phosphate. 2-Amino-3-oxo-4-phosphonooxybutyrate <=> 3-Amino-2-oxopropyl phosphate + CO2 (R07406, EC 1.1.1.262). Catalysed by 4-hydroxythreonine-4-phosphate dehydrogenase: Paes_0718.
3-Amino-2-oxopropyl phosphate => Pyridoxine phosphate. 3-Amino-2-oxopropyl phosphate + 1-Deoxy-D-xylulose 5-phosphate <=> Pyridoxine phosphate + Orthophosphate + 2 H2O (R05838, EC 2.6.99.2). Catalysed by pyridoxine 5-phosphate synthase: Paes_1690.
O-Phospho-4-hydroxy-L-threonine => 4-Hydroxy-L-threonine. O-Phospho-4-hydroxy-L-threonine + H2O <=> 4-Hydroxy-L-threonine + Orthophosphate (R05086, EC 4.2.3.1). Catalysed by threonine synthase: Paes_0260.

## Compounds on the reference map, across all species
Pyridoxal phosphate; L-Glutamine; D-Ribose 5-phosphate; D-Glyceraldehyde 3-phosphate; Succinate semialdehyde; Pyridoxal; Glycolaldehyde; D-Erythrose 4-phosphate; Pyridoxine; Pyridoxamine; Pyridoxine phosphate; Pyridoxamine phosphate; 4-Pyridoxate; 4-Pyridoxolactone; 2-(Acetamidomethylene)succinate; 3-Hydroxy-2-methylpyridine-5-carboxylate; 4-Phospho-D-erythronate; 2-(Hydroxymethyl)-4-oxobutanoate; 3-Hydroxy-2-methylpyridine-4,5-dicarboxylate; 2-(Hydroxymethyl)-3-(acetamidomethylene)succinate; 3-Hydroxy-4-hydroxymethyl-2-methylpyridine-5-carboxylate; 2-Methyl-3-hydroxy-5-formylpyridine-4-carboxylate; Isopyridoxal; 5-Pyridoxolactone; 2-Oxo-3-hydroxy-4-phosphobutanoate; O-Phospho-4-hydroxy-L-threonine; 4-Hydroxy-L-threonine; 2-Amino-3-oxo-4-phosphonooxybutyrate; 3-Amino-2-oxopropyl phosphate

This pathway is Vitamin B6 metabolism - Prosthecochloris aestuarii.
KEGG pathway paa00750
Class: Metabolism > Metabolism of cofactors and vitamins

## Related pathways
Glycolysis / Gluconeogenesis; Pentose phosphate pathway; Glyoxylate and dicarboxylate metabolism; Butanoate metabolism; Thiamine metabolism
